Pentose phosphate pathway in Lactobacillus agilis UMNLA4
Subsystem of AGORA2 Lactobacillus agilis UMNLA4, a genome-scale metabolic model of Lactobacillus agilis UMNLA4, version 2.01. It holds 19 reactions and 17 genes.
Reactions are grouped by the subsystem they have in other AGORA2 strains.

- ATP + 2-deoxy-D-ribose → 2-deoxy-D-ribose 5-phosphate(2-) + ADP + H+ in the cytoplasm. Deoxyribokinase (EC 2.7.1.15), encoded by AYP72_RS05010 or AYP72_RS04110.
- 2-deoxy-D-ribose 5-phosphate(2-) ⇌ Acetaldehyde + Glyceraldehyde 3-phosphate in the cytoplasm. 2-Deoxy-D-ribose-5-phosphate acetaldehyde-lyase (EC 4.1.2.4), encoded by AYP72_RS04115.
- Glyceraldehyde 3-phosphate + Sedoheptulose 7-phosphate ⇌ D-Erythrose 4-phosphate + D-Fructose 6-phosphate in the cytoplasm. Transaldolase (EC 2.2.1.2), encoded by AYP72_RS09455 or AYP72_RS00765.
- Sedoheptulose 1,7-bisphosphate ⇌ Dihydroxyacetone phosphate + D-Erythrose 4-phosphate in the cytoplasm. Sedoheptulose 1,7-bisphosphate D-glyceraldehyde-3-phosphate-lyase (EC 4.1.2.13), encoded by AYP72_RS06195.
- D-Erythrose 4-phosphate + D-xylulose 5-phosphate(2-) ⇌ D-Fructose 6-phosphate + Glyceraldehyde 3-phosphate in the cytoplasm. Transketolase (EC 2.2.1.1), encoded by AYP72_RS09460.
- alpha-D-Ribose 5-phosphate + D-xylulose 5-phosphate(2-) ⇌ Glyceraldehyde 3-phosphate + Sedoheptulose 7-phosphate in the cytoplasm. Transketolase (EC 2.2.1.1), encoded by AYP72_RS09460.
- ATP + Sedoheptulose 7-phosphate → ADP + H+ + Sedoheptulose 1,7-bisphosphate in the cytoplasm. ATPSedoheptulose 7-phosphate 1-phosphotransferase (EC 2.7.1.11), encoded by AYP72_RS01710.
- 2-Deoxy-D-ribose 1-phosphate ⇌ 2-deoxy-D-ribose 5-phosphate(2-) in the cytoplasm. 2-Deoxy-D-Ribose 1-Phosphate 1, 5-Phosphomutase Ec:5.4.2.7, encoded by AYP72_RS04120.
- beta-D-glucose 6-phosphate + NADP+ ⇌ 6-phospho-D-glucono-1,5-lactone + H+ + NADPH in the cytoplasm. beta-D-Glucose-6-phosphateNADP+ 1-oxoreductase (EC 1.1.1.49), encoded by AYP72_RS09235.
- 6-phospho-D-glucono-1,5-lactone + H2O → 6-Phospho-D-gluconate + H+ in the cytoplasm. 6-Phosphogluconolactonase (EC 3.1.1.31), encoded by AYP72_RS08330.
- 6-Phospho-D-gluconate + NADP+ → CO2 + NADPH + D-ribulose 5-phosphate(2-) in the cytoplasm. Phosphogluconate Dehydrogenase (EC 1.1.1.351, 1.1.1.44), encoded by AYP72_RS01225.
- D-ribulose 5-phosphate(2-) ⇌ D-xylulose 5-phosphate(2-) in the cytoplasm. Ribulose 5-Phosphate 3-Epimerase (EC 5.1.3.1), encoded by AYP72_RS02495.
- phosphate + D-xylulose 5-phosphate(2-) → Acetyl phosphate + Glyceraldehyde 3-phosphate + H2O in the cytoplasm. D-Xylulose 5-phosphate D-glyceraldehyde-3-phosphate-lyase (EC 4.1.2.22), encoded by AYP72_RS07600.
- alpha-D-Ribose 5-phosphate ⇌ D-ribulose 5-phosphate(2-) in the cytoplasm. Ribose-5-Phosphate Isomerase (EC 5.3.1.6), encoded by AYP72_RS03290.
- 6-Phospho-D-gluconate + NAD+ → CO2 + NADH + D-ribulose 5-phosphate(2-) in the cytoplasm. phosphogluconate dehydrogenase, NAD-dependent, encoded by AYP72_RS01225.
- D-Glucose 6-phosphate + NADP+ → 6-phospho-D-glucono-1,5-lactone + H+ + NADPH in the cytoplasm. glucose 6-phosphate dehydrogenase, encoded by AYP72_RS09235.
- alpha-D-Ribose 1-phosphate ⇌ alpha-D-Ribose 5-phosphate in the cytoplasm. Phosphopentomutase (EC 5.4.2.-, 5.4.2.2, 5.4.2.7), encoded by AYP72_RS04120.
- ATP + alpha-D-Ribose 5-phosphate ⇌ AMP + H+ + 5-Phospho-alpha-D-ribose 1-diphosphate in the cytoplasm. Phosphoribosylpyrophosphate Synthetase (EC 2.7.6.1), encoded by AYP72_RS10235 or AYP72_RS04790.
- ATP + D-ribose → ADP + H+ + alpha-D-Ribose 5-phosphate in the cytoplasm. Ribokinase (EC 2.7.1.15), encoded by AYP72_RS05010 or AYP72_RS04110.

Genes: AYP72_RS05010, AYP72_RS04110, AYP72_RS04115, AYP72_RS06195, AYP72_RS09235, AYP72_RS01225, AYP72_RS01710, AYP72_RS08330, AYP72_RS04120, AYP72_RS10235, AYP72_RS04790, AYP72_RS02495, AYP72_RS03290, AYP72_RS09455, AYP72_RS00765, AYP72_RS09460, AYP72_RS07600